Guanine degradation in Cognatiyoonia sediminum

Class: Purine metabolism. Proteins placed by automatic annotation (unreviewed entries).

Sub-pathway: xanthine from guanine
Step 1 of 1: guanine deaminase (EC 3.5.4.3). Genes: SAMN05444003_1236 (A0A1M5N8B1)
  guanine + H2O + H(+) = xanthine + NH4(+) [RHEA:14665]
